Pathway: Alanine, aspartate and glutamate metabolism - Trueperella pyogenes TP6375
KEGG pathway tpy00250
Organism: Trueperella pyogenes TP6375 (Prokaryotes > Bacteria > Actinomycetota > Trueperella)
Genes are placed on KEGG's reference pathway by orthology. The organism may not use every step.
Class: Metabolism > Amino acid metabolism

[Reactions]
- L-Glutamate <=> Ammonia + 2-Oxoglutarate. L-Glutamate + NADP+ + H2O <=> 2-Oxoglutarate + Ammonia + NADPH + H+ (R00248, EC 1.4.1.4). Catalysed by glutamate dehydrogenase (NADP+): CQ11_08820.
- L-Glutamate => L-Glutamine. ATP + L-Glutamate + Ammonia <=> ADP + Orthophosphate + L-Glutamine (R00253, EC 6.3.1.2). Catalysed by glutamine synthetase: CQ11_01165, CQ11_01180.
- L-Glutamine => D-Glucosamine 6-phosphate. L-Glutamine + D-Fructose 6-phosphate <=> L-Glutamate + D-Glucosamine 6-phosphate (R00768, EC 2.6.1.16). Catalysed by glutamine---fructose-6-phosphate transaminase (isomerizing): CQ11_04535.
- L-Glutamine => 5-Phosphoribosylamine. 5-Phosphoribosylamine + Diphosphate + L-Glutamate <=> L-Glutamine + 5-Phospho-alpha-D-ribose 1-diphosphate + H2O (R01072, EC 2.4.2.14). Catalysed by amidophosphoribosyltransferase: CQ11_04440.
- (S)-1-Pyrroline-5-carboxylate <=> L-Glutamate. (S)-1-Pyrroline-5-carboxylate + NAD+ + 2 H2O <=> L-Glutamate + NADH + H+ (R00707, EC 1.2.1.88). Catalysed by RHH-type transcriptional regulator, proline utilization regulon repressor / proline dehydrogenase / delta 1-pyrroline-5-carboxylate dehydrogenase: CQ11_05680.
- (S)-1-Pyrroline-5-carboxylate <=> L-Glutamate. (S)-1-Pyrroline-5-carboxylate + NADP+ + 2 H2O <=> L-Glutamate + NADPH + H+ (R00708, EC 1.2.1.88). Catalysed by RHH-type transcriptional regulator, proline utilization regulon repressor / proline dehydrogenase / delta 1-pyrroline-5-carboxylate dehydrogenase: CQ11_05680.
- L-Aspartate <=> Oxaloacetate. L-Aspartate + 2-Oxoglutarate <=> Oxaloacetate + L-Glutamate (R00355, EC 2.6.1.1). Catalysed by aspartate aminotransferase: CQ11_04870.
- L-Aspartate => Fumarate. L-Aspartate <=> Fumarate + Ammonia (R00490, EC 4.3.1.1). Catalysed by aspartate ammonia-lyase: aspA (CQ11_02480).
- L-Aspartate <=> L-Asparagine. ATP + L-Aspartate + L-Glutamine + H2O <=> AMP + Diphosphate + L-Asparagine + L-Glutamate (R00578, EC 6.3.5.4). Catalysed by asparagine synthase (glutamine-hydrolysing): CQ11_05110.
- L-Aspartate => N6-(1,2-Dicarboxyethyl)-AMP. GTP + IMP + L-Aspartate <=> GDP + Orthophosphate + N6-(1,2-Dicarboxyethyl)-AMP (R01135, EC 6.3.4.4). Catalysed by adenylosuccinate synthase: CQ11_08805.
- N6-(1,2-Dicarboxyethyl)-AMP => Fumarate. N6-(1,2-Dicarboxyethyl)-AMP <=> Fumarate + AMP (R01083, EC 4.3.2.2). Catalysed by adenylosuccinate lyase: CQ11_06780.
- L-Aspartate => N-Carbamoyl-L-aspartate. Carbamoyl phosphate + L-Aspartate <=> Orthophosphate + N-Carbamoyl-L-aspartate (R01397, EC 2.1.3.2). Catalysed by aspartate carbamoyltransferase catalytic subunit: CQ11_08660.
